A KEGG organism pathway
Organism: Paraburkholderia bonniea (Prokaryotes > Bacteria > Betaproteobacteria > Paraburkholderia)
Derived from the reference map by orthology, which does not show that the pathway is active here.

[Reactions]
* Hydrogen selenide => Selenophosphoric acid. ATP + Hydrogen selenide + H2O <=> AMP + Selenophosphoric acid + Orthophosphate (R03595, EC 2.7.9.3). Catalysed by selenide, water dikinase: selD (QS306_14820).
* L-Seryl-tRNA(Sec) + Selenophosphoric acid => L-Selenocysteinyl-tRNA(Sec). L-Seryl-tRNA(Sec) + Selenophosphoric acid <=> L-Selenocysteinyl-tRNA(Sec) + Orthophosphate (R08219, EC 2.9.1.1). Catalysed by L-seryl-tRNA(Ser) seleniumtransferase: selA (QS306_14455).
* Selenate => Adenylyl selenate. ATP + Selenate <=> Diphosphate + Adenylyl selenate (R04929, EC 2.7.7.4). Catalysed by sulfate adenylyltransferase subunit 1: QS306_10630; sulfate adenylyltransferase subunit 2: cysD (QS306_10635).
* L-Selenocystathionine => Selenohomocysteine. L-Selenocystathionine + H2O <=> Selenohomocysteine + Ammonia + Pyruvate (R04941, EC 4.4.1.13). Catalysed by cysteine-S-conjugate beta-lyase: QS306_07570.
* Selenohomocysteine => L-Selenomethionine. Selenohomocysteine + 5-Methyltetrahydropteroyltri-L-glutamate <=> L-Selenomethionine + Tetrahydropteroyltri-L-glutamate (R09365, EC 2.1.1.13, 2.1.1.14). Catalysed by 5-methyltetrahydrofolate--homocysteine methyltransferase: metH (QS306_13470), QS306_13465; 5-methyltetrahydropteroyltriglutamate--homocysteine methyltransferase: metE (QS306_04720).
* L-Selenomethionine => Selenomethionyl-tRNA(Met). ATP + L-Selenomethionine + tRNA(Met) <=> AMP + Diphosphate + Selenomethionyl-tRNA(Met) (R04773, EC 6.1.1.10). Catalysed by methionyl-tRNA synthetase: metG (QS306_10450).
* Selenite => Hydrogen selenide. Hydrogen selenide + 3 NADP+ + 3 H2O <=> Selenite + 3 NADPH + 5 H+ (R03596, EC 1.8.1.9). Catalysed by thioredoxin reductase (NADPH): trxB (QS306_04500).
* Methylselenic acid => Methaneselenol. 2 NADPH + 2 H+ + Methylselenic acid <=> 2 NADP+ + 2 H2O + Methaneselenol (R09372, EC 1.8.1.9). Catalysed by thioredoxin reductase (NADPH): trxB.

The pathway described above: Selenocompound metabolism - Paraburkholderia bonniea
KEGG pathway pbon00450
Class: Metabolism > Metabolism of other amino acids
